L-methionine biosynthesis via salvage pathway in Faecalibacterium prausnitzii L2-6

Class: Amino-acid biosynthesis. Proteins placed by automatic annotation (unreviewed entries).

Other members. Genes: FP2_13450 (D4JXV4)
